Coenzyme metabolism > prenylquinone biosynthesis > solanesyl diphosphate synthase activities > solanesyl diphosphate synthase (SPS1/2)
Aquilegia oxysepala, MapMan bin assignment (PLAZA 5.0)

Identifier: 7.8.2.1
Parent bin: Coenzyme metabolism > prenylquinone biosynthesis > solanesyl diphosphate synthase activities

Genes assigned to this bin (1):
- Aqoxy1G01776
